A KEGG organism pathway
Organism: Methylomarinum roseum (Prokaryotes > Bacteria > other Gammaproteobacteria > Methylomarinum)
Genes are placed on KEGG's reference pathway by orthology. The organism may not use every step.

Interactions and regulation (reference wiring, genes placed by orthology):
Key: -> activation, -| inhibition, => induced expression, =| repressed expression, --- binding, -+- dissociation, ..> indirect effect, -/- lost interaction, ... state change.
beta-Lactam antibiotics -| Q9L42_006495 [mrcA]; mrdA; Q9L42_006310 [ftsI]; the complex of Q9L42_012755 [acrB] group (Q9L42_012755 [acrB], Q9L42_013055 [acrB], Q9L42_013930 [acrB], Q9L42_014015 [acrB]) + Q9L42_003150 [acrA] group (Q9L42_003150 [acrA], Q9L42_012760 [acrA], Q9L42_013060 [acrA], Q9L42_013935 [acrA], Q9L42_014010 [acrA]) + Q9L42_007485 [tolC] group (Q9L42_007485 [tolC], Q9L42_012765 [tolC], Q9L42_013230 [tolC], Q9L42_013035 [oprM])
beta-Lactam antibiotics -> Q9L42_006475 [ampG] (indirect effect)
Q9L42_006475 [ampG] -> nagZ (indirect effect)

Genes:
Q9L42_006475: AmpG family muropeptide MFS transporter [K08218]
nagZ (Q9L42_017630): (GenBank) beta-N-acetylhexosaminidase [K01207; EC 3.2.1.52]
Q9L42_003150: efflux RND transporter periplasmic adaptor subunit [K03585]
Q9L42_012760: efflux RND transporter periplasmic adaptor subunit [K03585]
Q9L42_013060: efflux RND transporter periplasmic adaptor subunit [K03585]
Q9L42_013935: efflux RND transporter periplasmic adaptor subunit [K03585]
Q9L42_014010: efflux RND transporter periplasmic adaptor subunit [K03585]
Q9L42_012755: efflux RND transporter permease subunit [K18138]
Q9L42_013055: efflux RND transporter permease subunit [K18138]
Q9L42_013930: efflux RND transporter permease subunit [K18138]
Q9L42_014015: efflux RND transporter permease subunit [K18138]
Q9L42_013035: efflux transporter outer membrane subunit [K18139]
Q9L42_007485: TolC family protein [K12340]
Q9L42_012765: TolC family protein [K12340]
Q9L42_013230: TolC family outer membrane protein [K12340]
Q9L42_006495: penicillin-binding protein 1A [K05366; EC 2.4.99.28, 3.4.16.4]
mrdA (Q9L42_001810): (GenBank) penicillin-binding protein 2 [K05515; EC 3.4.16.4]
Q9L42_006310: penicillin-binding protein 2 [K03587; EC 3.4.16.4]

The pathway described above: beta-Lactam resistance - Methylomarinum roseum
KEGG pathway mech01501
Class: Human Diseases > Drug resistance: antimicrobial
